A KEGG organism pathway
Organism: Prevotella multiformis (Prokaryotes > Bacteria > Bacteroidota > Prevotella)
Genes are placed on KEGG's reference pathway by orthology. The organism may not use every step.
Only part of this genome's gene assignments is listed here.

## Reactions
- 3-Methyl-2-oxobutanoic acid => L-Valine. L-Valine + 2-Oxoglutarate <=> 3-Methyl-2-oxobutanoic acid + L-Glutamate (R01214, EC 2.6.1.42). Catalysed by branched-chain amino acid aminotransferase: J4864_02910.
- (S)-3-Methyl-2-oxopentanoic acid => L-Isoleucine. L-Isoleucine + 2-Oxoglutarate <=> (S)-3-Methyl-2-oxopentanoic acid + L-Glutamate (R02199, EC 2.6.1.42). Catalysed by branched-chain amino acid aminotransferase: J4864_02910.
- L-Leucine <=> 4-Methyl-2-oxopentanoate. L-Leucine + 2-Oxoglutarate <=> 4-Methyl-2-oxopentanoate + L-Glutamate (R01090, EC 2.6.1.42). Catalysed by branched-chain amino acid aminotransferase: J4864_02910.

This pathway is Valine, leucine and isoleucine biosynthesis - Prevotella multiformis.
KEGG pathway pmuf00290
Class: Metabolism > Amino acid metabolism
